# Arginine and proline metabolism - Coccinella septempunctata (seven-spotted ladybird)
KEGG pathway cset00330
Organism: Coccinella septempunctata (seven-spotted ladybird) (Eukaryotes > Animals > Insects > Coleoptera)
The steps and any description are KEGG's general ones. This genome's genes are matched to them by orthology.
Class: Metabolism > Amino acid metabolism

## Proline metabolism (module M00972, complete in this genome)
Step 1: L-Ornithine <=> L-Glutamate 5-semialdehyde. L-Ornithine + 2-Oxoglutarate <=> L-Glutamate 5-semialdehyde + L-Glutamate (R00667, EC 2.6.1.13). Catalysed by ornithine--oxo-acid transaminase: Oat (123314864).
Step 2: L-Glutamate 5-semialdehyde <=> (S)-1-Pyrroline-5-carboxylate. L-Glutamate 5-semialdehyde <=> (S)-1-Pyrroline-5-carboxylate + H2O (R03314). Non-enzymatic.
Step 3: (S)-1-Pyrroline-5-carboxylate <=> L-Proline. L-Proline + NAD+ <=> (S)-1-Pyrroline-5-carboxylate + NADH + H+ (R01248, EC 1.5.1.2). Catalysed by pyrroline-5-carboxylate reductase: P5cr-2 (123321258), 123314974. Alternatively: L-Proline + NADP+ <=> (S)-1-Pyrroline-5-carboxylate + NADPH + H+ (R01251, EC 1.5.1.2). Catalysed by pyrroline-5-carboxylate reductase: P5cr-2, 123314974.
Step 4: L-Proline => (S)-1-Pyrroline-5-carboxylate. L-Proline + Quinone <=> (S)-1-Pyrroline-5-carboxylate + Hydroquinone (R01253, EC 1.5.5.2). Catalysed by proline dehydrogenase: slgA (123320201).

## Proline biosynthesis, glutamate => proline (module M00015, complete in this genome)
Step 1: L-Glutamate => L-Glutamyl 5-phosphate. ATP + L-Glutamate <=> ADP + L-Glutamyl 5-phosphate (R00239, EC 2.7.2.11). Catalysed by delta-1-pyrroline-5-carboxylate synthetase: 123314688.
Step 2: L-Glutamyl 5-phosphate => L-Glutamate 5-semialdehyde. L-Glutamate 5-semialdehyde + Orthophosphate + NADP+ <=> L-Glutamyl 5-phosphate + NADPH + H+ (R03313, EC 1.2.1.41). Catalysed by delta-1-pyrroline-5-carboxylate synthetase: 123314688.
Step 3: L-Glutamate 5-semialdehyde <=> (S)-1-Pyrroline-5-carboxylate. L-Glutamate 5-semialdehyde <=> (S)-1-Pyrroline-5-carboxylate + H2O (R03314). Non-enzymatic.
Step 4: (S)-1-Pyrroline-5-carboxylate <=> L-Proline. Reaction R01251 (P5cr-2, 123314974), as in step 3 of module M00972.

## GABA biosynthesis, eukaryotes, putrescine => GABA (module M00135, complete in this genome)
Step 1: Putrescine => N-Acetylputrescine. Reaction R01156. No gene is listed for this step.
Step 2: N-Acetylputrescine => N4-Acetylaminobutanal. N-Acetylputrescine + H2O + Oxygen <=> N4-Acetylaminobutanal + Ammonia + Hydrogen peroxide (R04025, EC 1.4.3.4). Catalysed by monoamine oxidase: 123317507.
Step 3: N4-Acetylaminobutanal => 4-Acetamidobutanoate. N4-Acetylaminobutanal + NAD+ + H2O <=> 4-Acetamidobutanoate + NADH + H+ (R05050, EC 1.2.1.3). Catalysed by aldehyde dehydrogenase (NAD+): 123315807, 123318620; aldehyde dehydrogenase family 7 member A1: Aldh7A1 (123315207).
Step 4: 4-Acetamidobutanoate => 4-Aminobutanoate. Reaction R01987. No gene is listed for this step.

## Polyamine biosynthesis, arginine => agmatine => putrescine => spermidine (module M00133, partly present)
Step 1: L-Arginine => Agmatine. Reaction R00566. No gene is listed for this step.
Step 2: Agmatine => Putrescine. Reaction R01157. No gene is listed for this step.
Step 3: New starting compound: S-Adenosyl-L-methionine => S-Adenosylmethioninamine. S-Adenosyl-L-methionine + H+ <=> S-Adenosylmethioninamine + CO2 (R00178, EC 4.1.1.50). Catalysed by S-adenosylmethionine decarboxylase: 123316819.
Step 4: S-Adenosylmethioninamine + Putrescine => Spermidine. S-Adenosylmethioninamine + Putrescine <=> 5'-Methylthioadenosine + Spermidine (R01920, EC 2.5.1.16). Catalysed by spermidine synthase: 123320871.

## Further reactions
* L-Glutamate 5-semialdehyde => L-Glutamate. L-Glutamate 5-semialdehyde + NADP+ + H2O <=> L-Glutamate + NADPH + H+ (R13148, EC 1.2.1.88). Catalysed by 1-pyrroline-5-carboxylate dehydrogenase: P5CDh1 (123319893).
* L-Ornithine => Putrescine. L-Ornithine <=> Putrescine + CO2 (R00670, EC 4.1.1.17). Catalysed by ornithine decarboxylase: 123306791.
* L-Arginine => L-Arginine phosphate. ATP + L-Arginine <=> ADP + L-Arginine phosphate (R00554, EC 2.7.3.3). Catalysed by arginine kinase: 123322227, 123315991, 123308068, 123316973.
* L-Arginine => N(omega)-Hydroxyarginine. L-Arginine + Oxygen + NADPH + H+ <=> N(omega)-Hydroxyarginine + NADP+ + H2O (R00558, EC 1.14.13.39). Catalysed by nitric-oxide synthase, brain: Nos (123313082).
* N(omega)-Hydroxyarginine => Nitric oxide. NADPH + 2 N(omega)-Hydroxyarginine + 2 Oxygen + H+ <=> NADP+ + 2 Nitric oxide + 2 L-Citrulline + 2 H2O (R00111, EC 1.14.13.39). Catalysed by nitric-oxide synthase, brain: Nos.
* 4-Aminobutanoate => Homocarnosine. Homocarnosine + H2O <=> 4-Aminobutanoate + L-Histidine (R01992, EC 3.4.13.18, 3.4.13.20). Catalysed by beta-Ala-His dipeptidase: 123313278; cytosolic nonspecific dipeptidase: 123320860, Cndp2 (123322814).
* 4-Aminobutyraldehyde => 4-Aminobutanoate. 4-Aminobutyraldehyde + NADP+ + H2O <=> 4-Aminobutanoate + NADPH + H+ (R01986, EC 1.2.1.3). Catalysed by aldehyde dehydrogenase (NAD+): 123315807, 123318620; aldehyde dehydrogenase family 7 member A1: Aldh7A1.
* 4-Aminobutyraldehyde => 4-Aminobutanoate. 4-Aminobutyraldehyde + NAD+ + H2O <=> 4-Aminobutanoate + NADH + H+ (R02549, EC 1.2.1.3). Catalysed by aldehyde dehydrogenase (NAD+): 123315807, 123318620; aldehyde dehydrogenase family 7 member A1: Aldh7A1.
* Putrescine => N-Acetylputrescine. Acetyl-CoA + Putrescine <=> CoA + N-Acetylputrescine (R01154, EC 2.3.1.57). Catalysed by diamine N-acetyltransferase: 123311987.
* S-Adenosylmethioninamine + Spermidine => Spermine. S-Adenosylmethioninamine + Spermidine <=> 5'-Methylthioadenosine + Spermine (R02869, EC 2.5.1.22). Catalysed by spermine synthase: 123319801.
* Spermine => Spermidine. Spermine + Oxygen + H2O <=> Spermidine + 3-Aminopropanal + Hydrogen peroxide (R09076, EC 1.5.3.16). Catalysed by spermine oxidase: 123310892.
* L-Glutamate 5-semialdehyde => L-Glutamate. L-Glutamate 5-semialdehyde + NAD+ + H2O <=> L-Glutamate + NADH + H+ (R00245, EC 1.2.1.88). Catalysed by 1-pyrroline-5-carboxylate dehydrogenase: P5CDh1.
* (S)-1-Pyrroline-5-carboxylate => L-Glutamate. (S)-1-Pyrroline-5-carboxylate + NAD+ + 2 H2O <=> L-Glutamate + NADH + H+ (R00707, EC 1.2.1.88). Catalysed by 1-pyrroline-5-carboxylate dehydrogenase: P5CDh1.
* L-Proline => Hydroxyproline. L-Proline + 2-Oxoglutarate + Oxygen <=> Hydroxyproline + Succinate + CO2 (R01252, EC 1.14.11.2). Catalysed by prolyl 4-hydroxylase: PH4alphaEFB (123318658).
* L-1-Pyrroline-3-hydroxy-5-carboxylate => Hydroxyproline. Hydroxyproline + NAD+ <=> L-1-Pyrroline-3-hydroxy-5-carboxylate + NADH + H+ (R03291, EC 1.5.1.2). Catalysed by pyrroline-5-carboxylate reductase: P5cr-2, 123314974.
* L-1-Pyrroline-3-hydroxy-5-carboxylate => Hydroxyproline. Hydroxyproline + NADP+ <=> L-1-Pyrroline-3-hydroxy-5-carboxylate + NADPH + H+ (R03293, EC 1.5.1.2). Catalysed by pyrroline-5-carboxylate reductase: P5cr-2, 123314974.
* L-4-Hydroxyglutamate semialdehyde => L-erythro-4-Hydroxyglutamate. L-erythro-4-Hydroxyglutamate + NADH + H+ <=> L-4-Hydroxyglutamate semialdehyde + NAD+ + H2O (R05051, EC 1.2.1.88). Catalysed by 1-pyrroline-5-carboxylate dehydrogenase: P5CDh1.
* L-erythro-4-Hydroxyglutamate => (4R)-4-Hydroxy-2-oxoglutarate. L-erythro-4-Hydroxyglutamate + 2-Oxoglutarate <=> (4R)-4-Hydroxy-2-oxoglutarate + L-Glutamate (R05052, EC 2.6.1.1). Catalysed by aspartate aminotransferase, cytoplasmic: Got1 (123311318); aspartate aminotransferase, mitochondrial: Got2 (123312259).
* L-1-Pyrroline-3-hydroxy-5-carboxylate => L-erythro-4-Hydroxyglutamate. L-1-Pyrroline-3-hydroxy-5-carboxylate + NAD+ + 2 H2O <=> L-erythro-4-Hydroxyglutamate + NADH + H+ (R04444, EC 1.2.1.88). Catalysed by 1-pyrroline-5-carboxylate dehydrogenase: P5CDh1.
* L-1-Pyrroline-3-hydroxy-5-carboxylate => L-erythro-4-Hydroxyglutamate. L-1-Pyrroline-3-hydroxy-5-carboxylate + NADP+ + 2 H2O <=> L-erythro-4-Hydroxyglutamate + NADPH + H+ (R04445, EC 1.2.1.88). Catalysed by 1-pyrroline-5-carboxylate dehydrogenase: P5CDh1.
* Peptide => L-Proline. Peptide + H2O <=> L-Proline + Peptide (R00135, EC 3.4.11.5). Catalysed by cytosol aminopeptidase: 123320878, 123322955, 123317967.

## Modules complete in this genome
* GABA biosynthesis, eukaryotes, putrescine => GABA (M00135)
* Proline biosynthesis, glutamate => proline (M00015)
* Proline degradation, proline => glutamate (M00970)
* Proline metabolism (M00972)
